Hexose metabolism in Cryptotermes secundus

Class: Carbohydrate metabolism. Proteins placed by automatic annotation (unreviewed entries).

Member: aldose 1-epimerase (EC 5.1.3.3). Genes: B7P43_G07596 (A0A2J7QHX4), GALM_0 (B7P43_G07595, A0A2J7QHY8)
  alpha-D-glucose = beta-D-glucose [RHEA:10264]
  alpha-D-galactose = beta-D-galactose [RHEA:28675]
Member: hexokinase (EC 2.7.1.1); glucokinase (EC 2.7.1.2). Genes: Hex-t2 (B7P43_G08274, A0A2J7RH67)
  D-glucose + ATP = D-glucose 6-phosphate + ADP + H(+) [RHEA:17825]
  a D-hexose + ATP = a D-hexose 6-phosphate + ADP + H(+) [RHEA:22740]
  D-fructose + ATP = D-fructose 6-phosphate + ADP + H(+) [RHEA:16125]
Member: hexokinase (EC 2.7.1.1); glucokinase (EC 2.7.1.2). Genes: B7P43_G04473 (A0A2J7QW31)
  D-glucose + ATP = D-glucose 6-phosphate + ADP + H(+) [RHEA:17825]
  a D-hexose + ATP = a D-hexose 6-phosphate + ADP + H(+) [RHEA:22740]
  D-fructose + ATP = D-fructose 6-phosphate + ADP + H(+) [RHEA:16125]
  D-mannose + ATP = D-mannose 6-phosphate + ADP + H(+) [RHEA:11028]
